A KEGG organism pathway
Organism: Litchfieldia suaedae (Prokaryotes > Bacteria > Bacilli > Litchfieldia)
Genes are placed on KEGG's reference pathway by orthology. The organism may not use every step.

Reaction sequence 1
Step 1: Propanoyl-CoA => (S)-Methylmalonyl-CoA. ATP + Propanoyl-CoA + HCO3- <=> ADP + Orthophosphate + (S)-Methylmalonyl-CoA (R01859, EC 6.4.1.3). Catalysed by propionyl-CoA carboxylase beta subunit: IM538_16400.
Step 2: (S)-Methylmalonyl-CoA <=> (R)-Methylmalonyl-CoA. (R)-Methylmalonyl-CoA <=> (S)-Methylmalonyl-CoA (R02765, EC 5.1.99.1). Catalysed by methylmalonyl-CoA/ethylmalonyl-CoA epimerase: mce (IM538_16405).
Step 3: (R)-Methylmalonyl-CoA <=> Succinyl-CoA (R00833, EC 5.4.99.2). Catalysed by methylmalonyl-CoA mutase: scpA (IM538_16435), IM538_16440.

Further reactions
  Propanoyl-CoA <=> Propenoyl-CoA. Electron-transferring flavoprotein + Propanoyl-CoA <=> Reduced electron-transferring flavoprotein + Propenoyl-CoA (R04432, EC 1.3.8.1). Catalysed by butyryl-CoA dehydrogenase: IM538_22760.
  Propenoyl-CoA <=> 3-Hydroxypropionyl-CoA. 3-Hydroxypropionyl-CoA <=> Propenoyl-CoA + H2O (R03045, EC 4.2.1.17). Catalysed by enoyl-CoA hydratase: IM538_12565.
  3-Oxopropanoate => Acetyl-CoA. 3-Oxopropanoate + CoA + NAD+ <=> Acetyl-CoA + CO2 + NADH + H+ (R00705, EC 1.2.1.18, 1.2.1.27). Catalysed by malonate-semialdehyde dehydrogenase (acetylating) / methylmalonate-semialdehyde dehydrogenase: IM538_12220.
  3-Oxopropanoate => Acetyl-CoA. 3-Oxopropanoate + CoA + NADP+ <=> Acetyl-CoA + CO2 + NADPH + H+ (R00706, EC 1.2.1.18). Catalysed by malonate-semialdehyde dehydrogenase (acetylating) / methylmalonate-semialdehyde dehydrogenase: IM538_12220.
  Oxaloacetate + Propanoyl-CoA <=> 2-Methylcitrate. 2-Methylcitrate + CoA <=> Propanoyl-CoA + Oxaloacetate + H2O (R00931, EC 2.3.3.5). Catalysed by 2-methylcitrate synthase: citZ (IM538_18675).
  (Z)-But-2-ene-1,2,3-tricarboxylate <=> (2S,3R)-3-Hydroxybutane-1,2,3-tricarboxylate. (2S,3R)-3-Hydroxybutane-1,2,3-tricarboxylate <=> (Z)-But-2-ene-1,2,3-tricarboxylate + H2O (R04425, EC 4.2.1.99). Catalysed by aconitate hydratase A / 2-methylisocitrate dehydratase: acnA (IM538_11440).
  (2S,3R)-3-Hydroxybutane-1,2,3-tricarboxylate <=> Succinate. (2S,3R)-3-Hydroxybutane-1,2,3-tricarboxylate <=> Pyruvate + Succinate (R00409, EC 4.1.3.30). Catalysed by isocitrate/methylisocitrate lyase: aceA (IM538_04775).
  Propanoyl-CoA <=> Propionyladenylate. Propionyladenylate + CoA <=> AMP + Propanoyl-CoA (R00926, EC 6.2.1.1). Catalysed by acetyl-CoA synthetase: IM538_18855, acsA (IM538_18920).
  Propionyladenylate <=> Propanoate. ATP + Propanoate <=> Diphosphate + Propionyladenylate (R01354, EC 6.2.1.1). Catalysed by acetyl-CoA synthetase: IM538_18855, acsA.
  Propanoyl phosphate <=> Propanoyl-CoA. Propanoyl-CoA + Orthophosphate <=> Propanoyl phosphate + CoA (R00921, EC 2.3.1.8). Catalysed by phosphate acetyltransferase: pta (IM538_22880).
  2-Oxobutanoate <=> Propanoyl-CoA. 2-Oxobutanoate + CoA <=> Propanoyl-CoA + Formate (R06987, EC 2.3.1.54). Catalysed by formate C-acetyltransferase: pflB (IM538_22945).
  Thiamin diphosphate + 2-Oxobutanoate => 2-(alpha-Hydroxypropyl)thiamine diphosphate. 2-Oxobutanoate + Thiamin diphosphate <=> 2-(alpha-Hydroxypropyl)thiamine diphosphate + CO2 (R10996, EC 1.2.4.4). Catalysed by 2-oxoisovalerate dehydrogenase E1 component subunit alpha: IM538_16460; 2-oxoisovalerate dehydrogenase E1 component subunit beta: IM538_12500, IM538_16455.
  2-(alpha-Hydroxypropyl)thiamine diphosphate + Enzyme N6-(lipoyl)lysine <=> Enzyme N6-(S-propyldihydrolipoyl)lysine + Thiamin diphosphate (R10997, EC 1.2.4.4). Catalysed by 2-oxoisovalerate dehydrogenase E1 component subunit alpha: IM538_16460; 2-oxoisovalerate dehydrogenase E1 component subunit beta: IM538_12500, IM538_16455.
  Enzyme N6-(S-propyldihydrolipoyl)lysine => Enzyme N6-(dihydrolipoyl)lysine + Propanoyl-CoA. Propanoyl-CoA + Enzyme N6-(dihydrolipoyl)lysine <=> CoA + Enzyme N6-(S-propyldihydrolipoyl)lysine (R10998, EC 2.3.1.168). Catalysed by 2-oxoisovalerate dehydrogenase E2 component (dihydrolipoyl transacylase): IM538_16450.
  Enzyme N6-(dihydrolipoyl)lysine => Enzyme N6-(lipoyl)lysine. Enzyme N6-(dihydrolipoyl)lysine + NAD+ <=> Enzyme N6-(lipoyl)lysine + NADH + H+ (R07618, EC 1.8.1.4). Catalysed by dihydrolipoyl dehydrogenase: lpdA (IM538_10005), lpdA (IM538_12490), lpdA (IM538_16465).
  Propanoate <=> Propanoyl phosphate. ATP + Propanoate <=> ADP + Propanoyl phosphate (R01353, EC 2.7.2.1). Catalysed by acetate kinase: IM538_18815.
  Acetyl-CoA => Malonyl-CoA. ATP + Acetyl-CoA + HCO3- <=> ADP + Orthophosphate + Malonyl-CoA (R00742, EC 6.4.1.2). Catalysed by acetyl-CoA carboxylase, biotin carboxylase subunit: IM538_10300, accC (IM538_16565); acetyl-CoA carboxylase carboxyl transferase subunit alpha: accA (IM538_18705); acetyl-CoA carboxylase carboxyl transferase subunit beta: IM538_18710.
  (S)-Methylmalonate semialdehyde => Propanoyl-CoA. (S)-Methylmalonate semialdehyde + CoA + NAD+ <=> Propanoyl-CoA + CO2 + NADH + H+ (R00935, EC 1.2.1.27). Catalysed by malonate-semialdehyde dehydrogenase (acetylating) / methylmalonate-semialdehyde dehydrogenase: IM538_12220.
  Succinate <=> Succinyl-CoA. ATP + Succinate + CoA <=> ADP + Orthophosphate + Succinyl-CoA (R00405, EC 6.2.1.5). Catalysed by succinyl-CoA synthetase alpha subunit: sucD (IM538_10765); succinyl-CoA synthetase beta subunit: sucC (IM538_10760).
  2-Hydroxybutanoic acid <=> 2-Oxobutanoate. 2-Hydroxybutanoic acid + NAD+ <=> 2-Oxobutanoate + NADH + H+ (R01000, EC 1.1.1.27). Catalysed by L-lactate dehydrogenase: IM538_23105.
  Glycerone phosphate => Methylglyoxal. Glycerone phosphate <=> Methylglyoxal + Orthophosphate (R01016, EC 4.2.3.3). Catalysed by methylglyoxal synthase: IM538_15635.
  (S)-Lactaldehyde <=> Methylglyoxal. (S)-Lactaldehyde + NADP+ <=> Methylglyoxal + NADPH + H+ (R02260, EC 1.1.1.283). Catalysed by methylglyoxal/glyoxal reductase: IM538_12365.

The pathway described above: Propanoate metabolism - Litchfieldia suaedae
KEGG pathway csua00640
Class: Metabolism > Carbohydrate metabolism
